Organism: Eleftheria terrae P9846-PB, genome GCF_030419005.1 (Betaproteobacteria); 1 of 17 orthologous groups of one pathway present.

- Ycf37, Photosystem I assembly protein Ycf37, contains TPR repeats (COG5714): N7L95_RS24325 (WP_301257816.1, 163 aa)
Not found in this genome: PsaA (COG5701), PsaB (COG5702), PsaC (COG5703), PsaD (COG5704), PsaE (COG5705), PsaF (COG5706), PsaI (COG5707), PsaJ (COG5708), PsaK (COG5709), PsaL (COG5710), PsaM (COG5711), Ycf4 (COG5712), Ycf3 (COG5713), Ycf33 (COG5715), LHCA5 (COG5743), PsaX (COG5745)

Pathway or system: Photosystem I.
